EMBL GEMs Spiroplasma kunkelii CR2 3x: genome-scale metabolic model of Spiroplasma kunkelii CR2 3x
Built automatically with CarveMe from the RefSeq genome (Machado et al. 2018, PMID 30192979).

The model has 548 reactions, 477 metabolites and 118 genes. Metabolites by compartment: cytosol 347, extracellular space 72, periplasm 58.
The model file names no subsystems; reactions are grouped by the subsystem or pathway that their identifiers have in BiGG, VMH, KEGG or MetaCyc, so a group may be only a fragment of its pathway.

Subsystems (reactions, genes):
- Exchange and demand reactions: 73, 0
- Glycerophospholipid metabolism: 61, 7
- Nucleotide Salvage Pathway: 43, 20
- Cofactor and Prosthetic Group Biosynthesis: 42, 23
- Transport: 38, 13
- Transport, Inner Membrane: 36, 4
- Alternate Carbon Metabolism: 28, 12
- Transport, extracellular: 25, 3
- Cell Envelope Biosynthesis: 18, 1
- Membrane Lipid Metabolism: 13, 0
- Purine and Pyrimidine Biosynthesis: 13, 7
- Glycolysis / Gluconeogenesis: 13, 12
- Arginine and proline metabolism: 12, 2
- Transport, Outer Membrane Porin: 12, 0
- Pentose phosphate pathway: 9, 6
- Membrane Metabolism: 9, 0
- Folate Metabolism: 7, 4
- Nucleotides and nucleic acids: 6, 2
- Aromatic Compound degradation: 5, 1
- Methionine Metabolism: 5, 4
- Fatty acid synthesis: 5, 0
- Oxidative Phosphorylation: 4, 4
- Glycine and Serine Metabolism: 4, 2
- Inorganic Ion Transport and Metabolism: 4, 2
- Reactions with no subsystem: 4, 1
- Transport, Outer Membrane: 3, 0
- Pyruvate metabolism: 3, 1
- Nucleotide Metabolism: 3, 3
- Nitrogen metabolism: 3, 1
- Fatty Acid Metabolism: 3, 0
- Methylglyoxal Metabolism: 2, 1
- Cysteine Metabolism: 2, 2
- Threonine and Lysine Metabolism: 2, 1
- Pyrimidine metabolism: 2, 2
- Folate biosynthesis: 2, 0
- Biomass and maintenance functions: 2, 3
- Amino Acid Metabolism: 2, 0
- Urea cycle and metabolism of amino groups: 1, 0
- Aminosugars metabolism: 1, 0
- Nucleotides: 1, 1
- IMP Biosynthesis: 1, 0
- Sulfur metabolism: 1, 0
- ARG transport: 1, 0
- Alanine and Aspartate Metabolism: 1, 1
- Purine metabolism: 1, 1
- Energy Metabolism: 1, 0
- Fructose and mannose metabolism: 1, 1
- Methane metabolism: 1, 0
- Glutathione metabolism: 1, 0
- Butanoate metabolism: 1, 0
- Polyprenyl Metabolism: 1, 0
- Terpenoid backbone biosynthesis: 1, 0
- Vitamins and Cofactor Biosynthesis: 1, 0
- NAD Metabolism: 1, 1
- Other: 1, 0
- Anaplerotic Reactions: 1, 1
- Central Metabolism: 1, 0
- CoA Biosynthesis: 1, 0
- Histidine metabolism: 1, 1
- Amino acids and related molecules: 1, 0
- Oxidoreduction of electron transfer metabolites: 1, 0
- FUM transport: 1, 0
- Citric Acid Cycle: 1, 0
- Cofactor and Prosthetic Group Metabolism: 1, 2
- Glycine, serine, alanine, and threonine metabolism: 1, 0
- Tyrosine, Tryptophan, and Phenylalanine Metabolism: 1, 0
- Aminosugar metabolism: 1, 0

Biomass reaction Biomass reaction: 0.000215957 10-Formyltetrahydrofolate + 0.497466 L-Alanine + 0.000215957 S-Adenosyl-L-methionine + 0.286451 L-Arginine + 0.233442 L-Asparagine + 0.233442 L-Aspartate + 52.4155 ATP + 0.00504062 Calcium + 0.00504062 Chloride + 0.000557809 Coenzyme A + 9.68419e-05 Co2+ + 0.129292 CTP + 0.000686609 Cu2+ + 0.0886878 L-Cysteine + 0.0253397 DATP + 0.0261638 DCTP + 0.0261638 DGTP + 0.0253397 DTTP + 0.000215957 Flavin adenine dinucleotide oxidized + 0.00650293 Fe2+ + 0.00756142 Fe3+ + 0.254849 L-Glutamine + 0.254849 L-Glutamate + 0.59329 Glycine + 0.208303 GTP + 47.0666 H2O + 0.0917461 L-Histidine + 0.281354 L-Isoleucine + 0.189029 Potassium + 0.436303 L-Leucine + 0.332324 L-Lysine + 0.148832 L-Methionine + 0.00840103 Magnesium + 0.000215957 5,10-Methylenetetrahydrofolate + 0.000669178 Mn2+ + 9.68419e-05 Menaquinol 8 + 0.00177318 Nicotinamide adenine dinucleotide + 0.000432883 Nicotinamide adenine dinucleotide phosphate + 0.179414 L-Phenylalanine + 0.214074 L-Proline + 0.000215957 Pyridoxal 5'-phosphate + 0.000215957 Riboflavin + 0.208977 L-Serine + 0.004201 Sulfate + 0.000215957 5,6,7,8-Tetrahydrofolate + 0.000215957 Thiamine diphosphate + 0.245675 L-Threonine + 0.0550478 L-Tryptophan + 0.133541 L-Tyrosine + 0.0968419 Undecaprenyl-diphospho-N-acetylmuramoyl-(N-acetylglucosamine)-L-ala-D-glu-meso-2,6-diaminopimeloyl-D-ala-D-ala + 0.139553 UTP + 0.409798 L-Valine + 0.000330231 Zinc => 52.2462 ADP + 52.2462 H+ + 52.242 Phosphate + 0.749462 Diphosphate